MapMan bin: Vesicle trafficking > Golgi-ER retrograde trafficking > vesicle tethering > COG tethering complex > component COG3
Species: Aquilegia oxysepala
Database: MapMan bin assignment (PLAZA 5.0)
Identifier: 22.2.3.1.3
Parent bin: Vesicle trafficking > Golgi-ER retrograde trafficking > vesicle tethering > COG tethering complex

Genes assigned to this bin (3):
- Aqoxy1G02116
- Aqoxy4G00013
- Aqoxy7G04180
